Chloroalkane and chloroalkene degradation in Ixodes scapularis
Subsystem of Path2Models BMID000000141929, a genome-scale metabolic model of Ixodes scapularis. It holds 5 reactions and 2 genes.
The model assigns no subsystems; reactions are grouped by the KEGG pathway of their KEGG reaction, so a group may be only a fragment of its pathway. Arrows are two-way because the pipeline did not curate directions.

- H(+) + NADH(2-) + trans-3-Chloroallyl aldehyde ⇌ 3-chloroprop-2-en-1-ol + NAD(+) in the intracellular. trans-3-Chloro-2-propene-1-ol:NAD+ oxidoreductase (EC 1.1.1.1), encoded by IscW_ISCW022174.
- H(+) + NADH(2-) + cis-3-Chloroallyl aldehyde ⇌ cis-3-chloroprop-2-en-1-ol + NAD(+) in the intracellular. cis-3-chloro-2-propene-1-ol:NAD+ oxidoreductase (EC 1.1.1.1), encoded by IscW_ISCW022174.
- 2 H(+) + NADH(2-) + chloroacetate ⇌ chloroacetaldehyde + H2O + NAD(+) in the intracellular. Chloroacetaldehyde:NAD+ oxidoreductase (EC 1.2.1.-, 1.2.1.3), encoded by IscW_ISCW014613.
- H2O + trans-3-Chloroallyl aldehyde ⇌ 2 H(+) + 3-chloroacrylate in the intracellular. R05237 (EC 1.2.1.3), encoded by IscW_ISCW014613.
- H2O + cis-3-Chloroallyl aldehyde ⇌ 2 H(+) + cis-3-Chloroacrylic acid in the intracellular. R05238 (EC 1.2.1.3), encoded by IscW_ISCW014613.

Genes: IscW_ISCW022174, IscW_ISCW014613